Ascorbate and aldarate metabolism - Rhizobium ruizarguesonis
KEGG pathway rrg00053
Organism: Rhizobium ruizarguesonis (Prokaryotes > Bacteria > Alphaproteobacteria > Rhizobium)
Projected from a reference pathway through KEGG orthologs, so not all of it need apply to this organism.
Class: Metabolism > Carbohydrate metabolism

UDP-GlcA/GalA biosynthesis, UDP-Glc => UDP-GlcA => UDP-GalA (module M00999, complete in this genome)
1. UDP-glucose => UDP-glucuronate. UDP-glucose + H2O + 2 NAD+ <=> UDP-glucuronate + 2 NADH + 2 H+ (R00286, EC 1.1.1.22). Catalysed by UDPglucose 6-dehydrogenase: J3P73_18895.
2. UDP-glucuronate <=> UDP-D-galacturonate (R01385, EC 5.1.3.6). Catalysed by UDP-glucuronate 4-epimerase: J3P73_18950.

Further reactions
L-Gulonate <=> L-Gulono-1,4-lactone. L-Gulono-1,4-lactone + H2O <=> L-Gulonate (R02933, EC 3.1.1.17). Catalysed by gluconolactonase: J3P73_21935, J3P73_25960, J3P73_33710.
L-Galactose => L-Galactono-1,4-lactone. L-Galactose + NAD+ <=> L-Galactono-1,4-lactone + NADH + H+ (R07675, EC 1.1.1.122). Catalysed by D-threo-aldose 1-dehydrogenase: J3P73_02970.
D-Glucuronolactone <=> D-Glucarate. D-Glucuronolactone + NAD+ + 2 H2O <=> D-Glucarate + NADH + H+ (R02957, EC 1.2.1.3). Catalysed by aldehyde dehydrogenase (NAD+): J3P73_14000, J3P73_27155.
5-Dehydro-4-deoxy-D-glucarate <=> 2,5-Dioxopentanoate. 5-Dehydro-4-deoxy-D-glucarate <=> 2,5-Dioxopentanoate + H2O + CO2 (R02279, EC 4.2.1.41). Catalysed by 5-dehydro-4-deoxyglucarate dehydratase: kdgD (J3P73_11965), J3P73_26320.
2,5-Dioxopentanoate <=> 2-Oxoglutarate. 2,5-Dioxopentanoate + NADP+ + H2O <=> 2-Oxoglutarate + NADPH + H+ (R00264, EC 1.2.1.26, 1.2.1.3). Catalysed by aldehyde dehydrogenase (NAD+): J3P73_14000, J3P73_27155; 2,5-dioxopentanoate dehydrogenase: J3P73_26315.
D-Galacturonate => D-Galactaro-1,5-lactone. D-Galacturonate + NAD+ <=> D-Galactaro-1,5-lactone + NADH + H+ (R10841, EC 1.1.1.203). Catalysed by uronate dehydrogenase: J3P73_27835.
L-Arabinonate <=> 2-Dehydro-3-deoxy-L-arabinonate. L-Arabinonate <=> 2-Dehydro-3-deoxy-L-arabinonate + H2O (R02522, EC 4.2.1.25). Catalysed by L-arabonate dehydrase: J3P73_18595.
D-Galactarate <=> 5-Dehydro-4-deoxy-D-glucarate. D-Galactarate <=> 5-Dehydro-4-deoxy-D-glucarate + H2O (R05608, EC 4.2.1.42). Catalysed by L-talarate/galactarate dehydratase: J3P73_26305.
3-Dehydro-L-gulonate => 3-Dehydro-L-gulonate 6-phosphate. 3-Dehydro-L-gulonate + ATP <=> 3-Dehydro-L-gulonate 6-phosphate + ADP (R07127, EC 2.7.1.53). Catalysed by L-xylulokinase: J3P73_24950.

Modules complete in this genome
UDP-GlcA/GalA biosynthesis, UDP-Glc => UDP-GlcA => UDP-GalA (M00999)
